Succinyl-CoA degradation in Capsaspora owczarzaki ATCC 30864

Class: Ketone metabolism. Proteins placed by automatic annotation (unreviewed entries).

Sub-pathway: acetoacetyl-CoA from succinyl-CoA
Step 1 of 1: 3-oxoacid CoA-transferase (EC 2.8.3.5). Genes: CAOG_006906 (A0A0D2UNT9)
  a 3-oxo acid + succinyl-CoA = a 3-oxoacyl-CoA + succinate [RHEA:24564]
